One subsystem of 2686092.3 (emmamglass/ProbioticsAndWomensHealth), a genome-scale metabolic model of Halobacillus ihumii: 21 reactions and 26 genes.
The model file names no subsystems; reactions are grouped by the subsystem or pathway that their identifiers have in BiGG, VMH, KEGG or MetaCyc, so a group may be only a fragment of its pathway.
The model names genes by KEGG entries, such as eat:EAT1b_1051. These are probably homologs, not this organism's own genes.

1. Protein-N(pai)-phosphohistidine:sugar N(pai)-phosphotransferase, EC 2.7.1.69
   beta-Lactose + Protein N-pros-phosphohistidine <-> Lactose-6-phosphate + Protein histidine  (cytosol)
   Genes: eat:EAT1b_1051 or scv:A4G25_04595 or str:Sterm_3457 or ssch:LH95_06740

2. Protein-N(pai)-phosphohistidine:sugar N(pai)-phosphotransferase, EC 2.7.1.69
   Dulcose + Protein N-pros-phosphohistidine <-> Galactitol 1-phosphate + Protein histidine  (cytosol)
   Genes: hmn:HM131_00060 or vne:CFK40_05850 or vne:CFK40_05855

3. Galactosylglycerol Galactohydrolase, EC 3.2.1.22
   Galactosylglycerol + H2O <-> Glycerol + Galactose  (cytosol)
   Genes: kau:B6264_26150 or ntr:B0W44_09630 or bha:BH2228

4. Manninotriose Galactohydrolase, EC 3.2.1.22
   Manninotriose + H2O <-> Galactose + Melibiose  (cytosol)
   Genes: kau:B6264_26150 or ntr:B0W44_09630 or bha:BH2228

5. Melibiitol Galactohydrolase, EC 3.2.1.22
   Melibiitol + H2O <-> Sorbitol + Galactose  (cytosol)
   Genes: kau:B6264_26150 or ntr:B0W44_09630 or bha:BH2228

6. Epimelibiose Galactohydrolase, EC 3.2.1.22
   Epimelibiose + H2O <-> D-Mannose + Galactose  (cytosol)
   Genes: kau:B6264_26150 or ntr:B0W44_09630 or bha:BH2228

7. 3-O-Alpha-D-Galactosyl-1D-Myo-Inositol Galactohydrolase, EC 3.2.1.22
   Galactinol + H2O <-> L-Inositol + Galactose  (cytosol)
   Genes: kau:B6264_26150 or ntr:B0W44_09630 or bha:BH2228

8. ATP:D-galactose 1-phosphotransferase, EC 2.7.1.6
   ATP + Galactose <-> ADP + H+ + D-Galactose 1-phosphate  (cytosol)
   Genes: hmn:HM131_04525

9. UDPglucose:alpha-D-galactose-1-phosphate uridylyltransferase, EC 2.7.7.12
   D-Galactose 1-phosphate + UDP-glucose <-> UDP-galactose + Glucose-1-phosphate  (cytosol)
   Genes: csr:Cspa_c46560 or hmn:HM131_04535

10. 4-epimerase, EC 5.1.3.2
   UDP-glucose <-> UDP-galactose  (cytosol)
   Genes: hmn:HM131_04530 or vne:CFK40_05095 or bgd:bgla_2g26160 or bxi:BK049_09585 or palb:EJC50_07770

11. Melibiose Galactohydrolase, EC 3.2.1.22
   Melibiose + H2O <-> alpha-D-Galactose + ALPHA-D-GLUCOSE  (cytosol)
   Genes: kau:B6264_26150 or ntr:B0W44_09630 or bha:BH2228

12. R06070, EC 3.2.1.-, 3.2.1.22
   Melitose + H2O <-> Sucrose + alpha-D-Galactose  (cytosol)
   Genes: kau:B6264_26150 or ntr:B0W44_09630 or bha:BH2228

13. Sucrose Alpha-Glucohydrolase, EC 3.2.1.10, 3.2.1.20, 3.2.1.26
   H2O + Sucrose <-> D-Fructose + ALPHA-D-GLUCOSE  (cytosol)
   Genes: laci:CW733_16145 or hmn:HM131_03705 or hmn:HM131_03500 or pof:GS400_07145 or caby:Cabys_646 or dco:SAMEA4475696_1400

14. Stachyose Fructohydrolase, EC 3.2.1.26
   H2O + Stachyose <-> D-Fructose + Manninotriose  (cytosol)
   Genes: hmn:HM131_03500 or pof:GS400_07145

15. Raffinose Fructohydrolase, EC 3.2.1.26
   H2O + Melitose <-> D-Fructose + Melibiose  (cytosol)
   Genes: hmn:HM131_03500 or pof:GS400_07145

16. R03634, EC 3.2.1.22
   Stachyose + H2O <-> Melitose + alpha-D-Galactose  (cytosol)
   Genes: kau:B6264_26150 or ntr:B0W44_09630 or bha:BH2228

17. D-Galactonate hydro-lyase, EC 4.2.1.6
   D-Galactonate -> 2-Dehydro-3-deoxy-D-galactonate + H2O  (cytosol)
   Genes: vne:CFK40_14440

18. CTP:D-Tagatose 6-phosphate 1-phosphotransferase, EC 2.7.1.11
   D-Tagatose 6-phosphate + CTP <-> D-Tagatose 1,6-biphosphate + H+ + CDP  (cytosol)
   Genes: hhd:HBHAL_3763

19. ITP:D-Tagatose 6-phosphate 1-phosphotransferase, EC 2.7.1.11
   ITP + D-Tagatose 6-phosphate <-> H+ + IDP + D-Tagatose 1,6-biphosphate  (cytosol)
   Genes: hhd:HBHAL_3763

20. UTP:D-Tagatose 6-phosphate 1-phosphotransferase, EC 2.7.1.11
   UTP + D-Tagatose 6-phosphate <-> UDP + H+ + D-Tagatose 1,6-biphosphate  (cytosol)
   Genes: hhd:HBHAL_3763

21. ATP:D-tagatose-6-phosphate 1-phosphotransferase, EC 2.7.1.11, 2.7.1.144, 2.7.1.56
   ATP + D-Tagatose 6-phosphate <-> ADP + H+ + D-Tagatose 1,6-biphosphate  (cytosol)
   Genes: hhd:HBHAL_3763

Subsystem: Galactose metabolism